One subsystem of AGORA2 Staphylococcus saprophyticus subsp saprophyticus KACC 16562, a genome-scale metabolic model of Staphylococcus saprophyticus subsp saprophyticus KACC 16562, version 2.01: 3 reactions and 8 genes.

1. Acetyl-CoA:cortisol O-acetyltransferase
   Acetyl-CoA + cortisol <=> CoA + Hydrocortisone acetate  (cytosol)
   Genes: WP_037539113.1

2. 4,5alpha-dihydrocortisone:NADP+ delta4-oxidoreductase
   4,5alpha-Dihydrocortisone + NADP+ <=> cortisone + H+ + NADPH  (cytosol)
   Genes: WP_002483614.1

3. 3alpha,7alpha,24-trihydroxy-5beta-cholestanoyl-CoA oxidoreductase (NAD)
   25(S)-trihydroxycoprostanoyl-CoA + NAD+ <=> 3a,7a-Dihydroxy-5b-24-oxocholestanoyl-CoA + H+ + NADH  (cytosol)
   Genes: SSME_RS01240 or SSME_RS12720 or WP_002482506.1 or SSME_RS02215 or SSME_RS02710 or WP_002484358.1

Genes: WP_037539113.1, WP_002483614.1, SSME_RS01240, SSME_RS12720, WP_002482506.1, SSME_RS02215, SSME_RS02710, WP_002484358.1

Subsystem: Steroid metabolism